RNA biosynthesis > RNA polymerase I-dependent transcription > TFIf basal transcription factor heterodimer > large subunit NRPA13
Manihot esculenta, MapMan bin assignment (MapMan store resource 540)

Identifier: 15.2.5.2
Parent bin: RNA biosynthesis > RNA polymerase I-dependent transcription > TFIf basal transcription factor heterodimer

Genes assigned to this bin (2):
- LOC110612755 (DNA-directed RNA polymerase I subunit rpa49)
- LOC110626866 (DNA-directed RNA polymerase I subunit rpa49-like)
